EMBL GEMs Arenimonas oryziterrae DSM 21050 YC6267: Amino Acid Metabolism
Organism: Arenimonas oryziterrae DSM 21050 YC6267
3 reactions and 2 genes.
The model file names no subsystems; reactions are grouped by the subsystem or pathway that their identifiers have in BiGG, VMH, KEGG or MetaCyc, so a group may be only a fragment of its pathway.

- L-Alanine + H2O + NAD+ → H+ + NADH + Ammonium + Pyruvate in the cytosol. L-alanine dehydrogenase (EC 1.4.1.1), encoded by WP_022967808.1.
- N2-Acetyl-L-ornithine + L-Glutamate ⇌ N-Acetyl-L-glutamate + Ornithine in the cytosol. Ornithine transacetylase (EC 2.3.1.35), encoded by WP_022969704.1.
- L-Homoserine + O-Phospho-L-serine → O-Phospho-L-homoserine + L-Serine in the cytosol. Phosphoserine:homoserine phosphotransferase, no gene assigned.

Genes: WP_022967808.1, WP_022969704.1